Organism: Lentilactobacillus buchneri subsp. silagei CD034. Proteins placed by automatic annotation (unreviewed entries).

Member: tRNA-guanosine(34) preQ1 transglycosylase (EC 2.4.2.29). Genes: tgt (LBUCD034_1056, J9W0L1)
  7-aminomethyl-7-carbaguanine + guanosine(34) in tRNA = 7-aminomethyl-7-carbaguanosine(34) in tRNA + guanine [RHEA:24104]
Member: S-adenosylmethionine:tRNA ribosyltransferase-isomerase (EC 2.4.99.17). Genes: queA (LBUCD034_1055, J9W333)
  7-aminomethyl-7-carbaguanosine(34) in tRNA + S-adenosyl-L-methionine = epoxyqueuosine(34) in tRNA + adenine + L-methionine + 2 H(+) [RHEA:32155]

Pathway: tRNA-queuosine biosynthesis (trna modification) in Lentilactobacillus buchneri subsp. silagei CD034.
